# Vibrio cholerae infection - Ornithorhynchus anatinus (platypus)
KEGG pathway oaa05110
Organism: Ornithorhynchus anatinus (platypus) (Eukaryotes > Animals > Mammals > Monotremata)
The steps and any description are KEGG's general ones. This genome's genes are matched to them by orthology.
Class: Human Diseases > Infectious disease: bacterial

Interactions and regulation (reference wiring, genes placed by orthology)
Key: -> activation, -| inhibition, => induced expression, =| repressed expression, --- binding, -+- dissociation, ..> indirect effect, -/- lost interaction, ... state change.
ATP6V1A group (ATP6V1A, ATP6V1B2, ATP6V1B1, ATP6V1C2, ATP6V1C1, ATP6V1D, ATP6V1E1, ATP6V1F, ATP6V1G1, ATP6V1G2, ATP6V1G3, ATP6V0E2, ATP6V0A2, ATP6V0A4, ATP6V0A1, ATP6V0D2, ATP6V0D1, ATP6V1H, ATP6AP1, ATP6V0C, ATP6V0B, 100093209 [ATPeV1E], 100074314 [ATPeV1G], 100681949 [ATPeV0E], 103169489 [ATPeV0E], 100076268 [ATPeVS1], 100076983 [ATPeV0C]) -> H+ (phosphorylation)
ERO1A -> PDIA4
GNAS -> ADCY3/ADCY9
KCNQ1 -> Potassium cation (phosphorylation)
KCNQ1 -> PRKACB/PRKX/PRKACA; ADCY3/ADCY9 (phosphorylation) via 3',5'-Cyclic AMP
PRKACB/PRKX/PRKACA -> ADCY3/ADCY9 (phosphorylation) via 3',5'-Cyclic AMP
PRKACB/PRKX/PRKACA -> CFTR (phosphorylation)
CFTR -> Cl- (phosphorylation)
PRKCA -> PLCG1/PLCG2 (phosphorylation) via Diacylglycerol
PRKCA -> ACTB group (ACTB, ACTG1, ACTL8, 100076341 [ACTB_G1], 100076703 [ACTB_G1], 100092493 [ACTB_G1]) (phosphorylation)

Genes
PLCG1 (100078757): 1-phosphatidylinositol-4 [K01116; EC 3.1.4.11]
ATP6V1H (100079549): V-type proton ATPase subunit H-like [K02144]
ATP6V1A (100088320): V-type proton ATPase catalytic subunit A-like [K02145; EC 7.1.2.2]
ATP6V0D2 (100073571): V-type proton ATPase subunit d 2 [K02146]
ATP6V0D1 (100081508): V-type proton ATPase subunit d 1-like [K02146]
ATP6V1B2 (100073907): V-type proton ATPase subunit B [K02147]
ATP6V1B1 (103168165): V-type proton ATPase subunit B, kidney isoform [K02147]
ATP6V1C2 (100073474): ATPase, H+ transporting, lysosomal 42kDa, V1 subunit C2 [K02148]
ATP6V1C1 (100074966): V-type proton ATPase subunit C 1-like [K02148]
ATP6V1D (100074235): V-type proton ATPase subunit D-like [K02149]
100093209: V-type proton ATPase subunit E 1-like [K02150]
ATP6V1E1 (103169025): V-type proton ATPase subunit E 1 [K02150]
ATP6V1F (100078376): V-type proton ATPase subunit F-like [K02151]
100074314: uncharacterized LOC100074314 [K02152]
ATP6V1G1 (100076907): V-type proton ATPase subunit G 1-like [K02152]
ATP6V1G2 (100086060): V-type proton ATPase subunit G 2-like [K02152]
ATP6V1G3 (114811288): V-type proton ATPase subunit G 3 [K02152]
ATP6V0E2 (100082910): V-type proton ATPase subunit e 2-like [K02153]
100681949: V-type H+-transporting ATPase subunit e [K02153]
103169489: V-type H+-transporting ATPase subunit e [K02153]
ATP6V0A2 (100076253): V-type proton ATPase 116 kDa subunit a isoform 2-like [K02154]
ATP6V0A4 (100091892): LOW QUALITY PROTEIN: V-type proton ATPase 116 kDa subunit a [K02154]
ATP6V0A1 (100092966): ATPase, H+ transporting, lysosomal V0 subunit a1 [K02154]
100076983: uncharacterized LOC100076983 [K02155]
ATP6V0C (114806121): V-type proton ATPase 16 kDa proteolipid subunit [K02155]
PRKCA (100079107): protein kinase C alpha type-like [K02677; EC 2.7.11.13]
ATP6V0B (100090546): V-type proton ATPase 21 kDa proteolipid subunit-like [K03661]
100076268: V-type H+-transporting ATPase S1 subunit [K03662]
ATP6AP1 (100084551): ATPase, H+ transporting, lysosomal accessory protein 1 [K03662]
PRKACB (100078846): cAMP-dependent protein kinase catalytic subunit alpha-like [K04345; EC 2.7.11.11]
PRKX (100083943): serine/threonine-protein kinase PRKX-like [K04345; EC 2.7.11.11]
PRKACA (100088079): cAMP-dependent protein kinase catalytic subunit alpha-like [K04345; EC 2.7.11.11]
GNAS (100080392): guanine nucleotide-binding protein G(s) subunit alpha-like [K04632]
KCNQ1 (100078669): potassium voltage-gated channel KQT-like subfamily member 1 [K04926]
CFTR (100078764): cystic fibrosis transmembrane conductance regulator (ATP-binding cassette sub-family C, member 7) [K05031; EC 5.6.1.6]
100076341: actin [K05692]
100076703: actin-1-like [K05692]
ACTB (100078865): actin [K05692]
ACTG1 (100085078): actin [K05692]
ACTL8 (100085356): actin [K05692]
100092493: actin [K05692]
TJP1 (100078517): tight junction protein ZO-1-like [K05701]
PLCG2 (100076776): 1-phosphatidylinositol-4 [K05859; EC 3.1.4.11]
TJP2 (100074094): tight junction protein ZO-2-like [K06098]
SEC61G (100075272): protein transport protein Sec61 subunit gamma-like [K07342]
100080776: ADP-ribosylation factor 2 [K07937]
100086009: ADP-ribosylation factor-like [K07937]
ARF1 (114816236): ADP-ribosylation factor 1 [K07937]
ADCY3 (100085901): adenylate cyclase 3 [K08043; EC 4.6.1.1]
ADCY9 (100080569): adenylate cyclase type 9-like [K08049; EC 4.6.1.1]
SEC61B (114807664): protein transport protein Sec61 subunit beta [K09481]
PDIA4 (100074103): protein disulfide-isomerase A4 isoform X1 [K09582; EC 5.3.4.1]
KDELR2 (100076737): ER lumen protein retaining receptor [K10949]
KDELR1 (100092041): ER lumen protein retaining receptor [K10949]
KDELR3 (114816616): ER lumen protein retaining receptor [K10949]
ERO1A (100085114): ERO1-like (S. cerevisiae) [K10950; EC 1.8.4.-]
SEC61A1 (100075168): protein transport protein Sec61 subunit alpha isoform 1-like [K10956]
SEC61A2 (100085428): protein transport protein Sec61 subunit alpha isoform 2-like [K10956]
